NADH dehydrogenase in Rahnella aceris Y9602

Genome GCF_000187705.1 (Gammaproteobacteria); 13 of 15 orthologous groups present.

- NuoB, NADH:ubiquinone oxidoreductase 20 kD subunit (chain B) or related Fe-S oxidoreductase (COG0377; EC 7.1.1.2): RAHAQ_RS06380 (WP_013574590.1, 224 aa)
  a ubiquinone + NADH + 5 H(+)(in) = a ubiquinol + NAD(+) + 4 H(+)(out)
- NuoD, NADH:ubiquinone oxidoreductase 49 kD subunit (chain D) (COG0649; EC 7.1.1.2): RAHAQ_RS06385 (WP_013574591.1, 599 aa)
  a ubiquinone + NADH + 5 H(+)(in) = a ubiquinol + NAD(+) + 4 H(+)(out)
- NuoA, NADH:ubiquinone oxidoreductase subunit 3 (chain A) (COG0838; EC 7.1.1.2): RAHAQ_RS06375 (WP_013574589.1, 147 aa)
  a ubiquinone + NADH + 5 H(+)(in) = a ubiquinol + NAD(+) + 4 H(+)(out)
- NuoJ, NADH:ubiquinone oxidoreductase subunit 6 (chain J) (COG0839; EC 7.1.1.2): RAHAQ_RS06415 (WP_013574597.1, 186 aa)
  a ubiquinone + NADH + 5 H(+)(in) = a ubiquinol + NAD(+) + 4 H(+)(out)
- NuoC, NADH:ubiquinone oxidoreductase 27 kD subunit (chain C) (COG0852; EC 7.1.1.2): RAHAQ_RS06385 (WP_013574591.1, 599 aa)
  a ubiquinone + NADH + 5 H(+)(in) = a ubiquinol + NAD(+) + 4 H(+)(out)
- NuoH, NADH:ubiquinone oxidoreductase subunit 1 (chain H) (COG1005; EC 7.1.1.2): RAHAQ_RS06405 (WP_013574595.1, 325 aa)
  a ubiquinone + NADH + 5 H(+)(in) = a ubiquinol + NAD(+) + 4 H(+)(out)
- NuoN, NADH:ubiquinone oxidoreductase subunit 2 (chain N) (COG1007; EC 7.1.1.2): RAHAQ_RS06435 (WP_013574600.1, 486 aa)
  a ubiquinone + NADH + 5 H(+)(in) = a ubiquinol + NAD(+) + 4 H(+)(out)
- NuoM, NADH:ubiquinone oxidoreductase subunit 4 (chain M) (COG1008; EC 7.1.1.2): RAHAQ_RS06430 (WP_013574599.1, 509 aa)
  a ubiquinone + NADH + 5 H(+)(in) = a ubiquinol + NAD(+) + 4 H(+)(out)
- NuoL, Membrane H+-translocase/NADH:ubiquinone oxidoreductase subunit 5 (chain L)/Multisubunit Na+/H+ antiporter, MnhA subunit (COG1009; EC 7.1.1.2): RAHAQ_RS06425 (WP_013574598.1, 615 aa)
  a ubiquinone + NADH + 5 H(+)(in) = a ubiquinol + NAD(+) + 4 H(+)(out)
- NuoG, NADH dehydrogenase/NADH:ubiquinone oxidoreductase 75 kD subunit (chain G) (COG1034; EC 7.1.1.2): RAHAQ_RS06400 (WP_013574594.1, 908 aa)
  a ubiquinone + NADH + 5 H(+)(in) = a ubiquinol + NAD(+) + 4 H(+)(out)
- NuoI, Formate hydrogenlyase subunit 6/NADH:ubiquinone oxidoreductase 23 kD subunit (chain I) (COG1143; EC 7.1.1.2): RAHAQ_RS05835 (WP_013574482.1, 185 aa), RAHAQ_RS06410 (WP_013574596.1, 180 aa), RAHAQ_RS10360 (WP_013575392.1, 1176 aa), RAHAQ_RS17020 (WP_013576714.1, 84 aa)
  a ubiquinone + NADH + 5 H(+)(in) = a ubiquinol + NAD(+) + 4 H(+)(out)
- NuoF, NADH:ubiquinone oxidoreductase, NADH-binding 51 kD subunit (chain F) (COG1894; EC 7.1.1.2): RAHAQ_RS06395 (WP_013574593.1, 453 aa)
  a ubiquinone + NADH + 5 H(+)(in) = a ubiquinol + NAD(+) + 4 H(+)(out)
- NuoE, NADH:ubiquinone oxidoreductase 24 kD subunit (chain E) (COG1905; EC 7.1.1.2): RAHAQ_RS06390 (WP_013574592.1, 178 aa)
  a ubiquinone + NADH + 5 H(+)(in) = a ubiquinol + NAD(+) + 4 H(+)(out)
Not found in this genome: NuoK (COG0713), NDUFA12 (COG3761)
